MapMan bin: protein > synthesis > ribosomal protein > eukaryotic > 40S subunit > S12
Species: Chlamydomonas reinhardtii
Database: MapMan bin assignment (MapMan 3, JGI v5.5)
Identifier: 29.2.1.2.1.12
Parent bin: protein > synthesis > ribosomal protein > eukaryotic > 40S subunit

Genes assigned to this bin (1):
- CHLRE_04g214503v5 (ribosomal protein S12;uncharacterized protein)
